IMP biosynthesis via de novo pathway in Gossypium hirsutum

Class: Purine metabolism. Proteins placed by automatic annotation (unreviewed entries).

Sub-pathway: IMP from 5-formamido-1-(5-phospho-D-ribosyl)imidazole-4-carboxamide
Step 1 of 1: IMP cyclohydrolase (EC 3.5.4.10); phosphoribosylaminoimidazolecarboxamide formyltransferase (EC 2.1.2.3). Genes: LOC107922457 (A0A1U8L028)
  IMP + H2O = 5-formamido-1-(5-phospho-D-ribosyl)imidazole-4-carboxamide [RHEA:18445]
  (6R)-10-formyltetrahydrofolate + 5-amino-1-(5-phospho-beta-D-ribosyl)imidazole-4-carboxamide = 5-formamido-1-(5-phospho-D-ribosyl)imidazole-4-carboxamide + (6S)-5,6,7,8-tetrahydrofolate [RHEA:22192]

Sub-pathway: N(1)-(5-phospho-D-ribosyl)glycinamide from 5-phospho-alpha-D-ribose 1-diphosphate
Step 1 of 2: amidophosphoribosyltransferase (EC 2.4.2.14). Genes: LOC107902025 (A0A1U8J6A0), LOC107920287 (A0A1U8KSF1), LOC107927942 (A0A1U8LM78), LOC107927966 (A0A1U8LMA9)
  5-phospho-beta-D-ribosylamine + L-glutamate + diphosphate = 5-phospho-alpha-D-ribose 1-diphosphate + L-glutamine + H2O [RHEA:14905]
Step 2 of 2: phosphoribosylamine--glycine ligase (EC 6.3.4.13). Genes: LOC107925438 (A0A1U8LAF8), LOC107945191 (A0A1U8N636)
  5-phospho-beta-D-ribosylamine + glycine + ATP = N(1)-(5-phospho-beta-D-ribosyl)glycinamide + ADP + phosphate + H(+) [RHEA:17453]

Sub-pathway: N(2)-formyl-N(1)-(5-phospho-D-ribosyl)glycinamide from N(1)-(5-phospho-D-ribosyl)glycinamide (10-formyl THF route)
Step 1 of 1: phosphoribosylglycinamide formyltransferase 1 (EC 2.1.2.2). Genes: LOC107910072 (A0A1U8JSQ9), LOC107961941 (A0A1U8PR08)
  N(1)-(5-phospho-beta-D-ribosyl)glycinamide + (6R)-10-formyltetrahydrofolate = N(2)-formyl-N(1)-(5-phospho-beta-D-ribosyl)glycinamide + (6S)-5,6,7,8-tetrahydrofolate + H(+) [RHEA:15053]

Sub-pathway: 5-amino-1-(5-phospho-D-ribosyl)imidazole from N(2)-formyl-N(1)-(5-phospho-D-ribosyl)glycinamide
Step 1 of 2: phosphoribosylformylglycinamidine synthase (EC 6.3.5.3). Genes: LOC107948329 (A0A1U8M3Q4)
  N(2)-formyl-N(1)-(5-phospho-beta-D-ribosyl)glycinamide + L-glutamine + ATP + H2O = 2-formamido-N(1)-(5-O-phospho-beta-D-ribosyl)acetamidine + L-glutamate + ADP + phosphate + H(+) [RHEA:17129]
Step 2 of 2: phosphoribosylformylglycinamidine cyclo-ligase (EC 6.3.3.1). Genes: LOC107924705 (A0A1U8LBJ9)
  2-formamido-N(1)-(5-O-phospho-beta-D-ribosyl)acetamidine + ATP = 5-amino-1-(5-phospho-beta-D-ribosyl)imidazole + ADP + phosphate + H(+) [RHEA:23032]

Sub-pathway: 5-amino-1-(5-phospho-D-ribosyl)imidazole-4-carboxylate from 5-amino-1-(5-phospho-D-ribosyl)imidazole (carboxylase route)
Step 1 of 1: phosphoribosylaminoimidazole carboxylase (EC 4.1.1.21). Genes: LOC107889325 (A0A1U8I0K4), LOC107926745 (A0A1U8LI99), LOC107949056 (A0A1U8NJJ5)
  5-amino-1-(5-phospho-D-ribosyl)imidazole-4-carboxylate + H(+) = 5-amino-1-(5-phospho-beta-D-ribosyl)imidazole + CO2 [RHEA:10792]

Sub-pathway: 5-amino-1-(5-phospho-D-ribosyl)imidazole-4-carboxamide from 5-amino-1-(5-phospho-D-ribosyl)imidazole-4-carboxylate
Step 1 of 2: phosphoribosylaminoimidazolesuccinocarboxamide synthase (EC 6.3.2.6). Genes: LOC107905071 (A0A1U8J9X3)
  5-amino-1-(5-phospho-D-ribosyl)imidazole-4-carboxylate + L-aspartate + ATP = (2S)-2-[5-amino-1-(5-phospho-beta-D-ribosyl)imidazole-4-carboxamido]succinate + ADP + phosphate + 2 H(+) [RHEA:22628]
Step 2 of 2: adenylosuccinate lyase (EC 4.3.2.2). Genes: LOC107955158 (A0A1U8P576)
  N(6)-(1,2-dicarboxyethyl)-AMP = fumarate + AMP [RHEA:16853]
  (2S)-2-[5-amino-1-(5-phospho-beta-D-ribosyl)imidazole-4-carboxamido]succinate = 5-amino-1-(5-phospho-beta-D-ribosyl)imidazole-4-carboxamide + fumarate [RHEA:23920]

Not placed at a step:
Other members. Genes: LOC107912339 (A0A1U8K4Q8), LOC107917973 (A0A1U8KK72), LOC107927686 (A0A1U8LI34), LOC107928244 (A0A1U8LK70), LOC107938912 (A0A1U8MQ44), LOC107945295 (A0A1U8NAC2), LOC107957797 (A0A1U8PCF7)
